Cysteine biosynthesis in Urbifossiella limnaea ETA A1

Genome GCF_007747215.1 (Planctomycetota); 6 of 8 orthologous groups present.

- CysN, Sulfate adenylyltransferase large subunit (COG2895; EC 2.7.7.4): ETAA1_RS28595 (WP_145244027.1, 642 aa)
  sulfate + ATP + H(+) = adenosine 5'-phosphosulfate + diphosphate
- CysC, Adenylylsulfate kinase (COG0529; EC 2.7.1.25): ETAA1_RS27760 (WP_145243876.1, 229 aa), ETAA1_RS28595 (WP_145244027.1, 642 aa)
  adenosine 5'-phosphosulfate + ATP = 3'-phosphoadenylyl sulfate + ADP + H(+)
- CysH, Phosphoadenylyl sulfate (PAPS) reductase (COG0175; EC 1.8.4.8): ETAA1_RS28580 (WP_202920484.1, 243 aa), ETAA1_RS28590 (WP_145244026.1, 305 aa)
  [thioredoxin]-disulfide + sulfite + adenosine 3',5'-bisphosphate + 2 H(+) = [thioredoxin]-dithiol + 3'-phosphoadenylyl sulfate
- CysI, Sulfite reductase beta subunit (hemoprotein) (COG0155; EC 1.8.1.2): ETAA1_RS19515 (WP_145241398.1, 574 aa)
  hydrogen sulfide + 3 NADP(+) + 3 H2O = sulfite + 3 NADPH + 4 H(+)
- CysE, Serine acetyltransferase (COG1045; EC 2.3.1.30): ETAA1_RS25870 (WP_145243438.1, 317 aa), ETAA1_RS30480 (WP_145244368.1, 230 aa), ETAA1_RS33705 (WP_145244348.1, 197 aa)
  L-serine + acetyl-CoA = O-acetyl-L-serine + CoA
- CysK, Cysteine synthase (COG0031; EC 2.5.1.47): ETAA1_RS09535 (WP_145236828.1, 329 aa), ETAA1_RS16365 (WP_145240262.1, 320 aa), ETAA1_RS23035 (WP_145242678.1, 453 aa)
  O-acetyl-L-serine + hydrogen sulfide = L-cysteine + acetate
Not found in this genome: MET3 (COG2046), CysJ (COG0369)
